Galactose metabolism in Corynebacterium durum F0235

Class: Carbohydrate metabolism. Proteins placed by automatic annotation (unreviewed entries).

Member: UDP-glucose--hexose-1-phosphate uridylyltransferase (EC 2.7.7.12). Genes: HMPREF9997_00276 (L1ML45)
  alpha-D-galactose 1-phosphate + UDP-alpha-D-glucose = alpha-D-glucose 1-phosphate + UDP-alpha-D-galactose [RHEA:13989]
Member: UDP-glucose 4-epimerase (EC 5.1.3.2). Genes: HMPREF9997_00251 (L1MMP6)
  UDP-alpha-D-glucose = UDP-alpha-D-galactose [RHEA:22168]
